Novobiocin biosynthesis - Massilia oculi
KEGG pathway mtim00401
Organism: Massilia oculi (Prokaryotes > Bacteria > Betaproteobacteria > Massilia)
The steps and any description are KEGG's general ones. This genome's genes are matched to them by orthology.
Class: Metabolism > Biosynthesis of other secondary metabolites

## Reactions
  L-Tyrosine <=> 3-(4-Hydroxyphenyl)pyruvate. L-Tyrosine + 2-Oxoglutarate <=> 3-(4-Hydroxyphenyl)pyruvate + L-Glutamate (R00734, EC 2.6.1.1, 2.6.1.57, 2.6.1.9). Catalysed by aspartate aminotransferase: DIR46_23660; histidinol-phosphate aminotransferase: DIR46_14380, DIR46_06165; aromatic-amino-acid transaminase: DIR46_21040.
  Prephenate => 3-(4-Hydroxyphenyl)pyruvate. Prephenate + NAD+ <=> 3-(4-Hydroxyphenyl)pyruvate + CO2 + NADH + H+ (R01728, EC 1.3.1.12). Catalysed by prephenate dehydrogenase: DIR46_06160.
